Organism: Solanum lycopersicum
Source: TomatoCyc table of 20230103 (computationally predicted pathway/genome database)

Reaction steps:
1. H+ + L-serine + palmitoyl-CoA => CO2 + 3-dehydrosphinganine + coenzyme A (EC 2.3.1.50)
   enzyme: serine palmitoyltransferase, encoded by Solyc04g024910.1, Solyc06g030590.4, Solyc06g072320.4, Solyc08g066020.3, Solyc11g019950.2
2. 3-dehydrosphinganine + NADPH + H+ => sphinganine + NADP+ (EC 1.1.1.102)
   enzyme: 3-ketodihydrosphingosine reductase, encoded by Solyc06g054330.3
   enzyme: 3-dehydrosphinganine reductase, encoded by Solyc02g090540.4, Solyc02g065060.3
3. sphinganine + an acyl-CoA => a dihydroceramide + coenzyme A + H+ (EC 2.3.1.24)
   enzyme: sphinganine N-acyltransferase, encoded by Asc-1, Solyc03g114600.5
4. a dihydroceramide + a sterol 3-glucoside => a β-D-glucosyl-N-acylsphinganine + a sterol (EC 2.4.1)
   no enzyme is linked to this step in the database
5. UDP-α-D-glucose + a dihydroceramide => a β-D-glucosyl-N-acylsphinganine + UDP + H+ (EC 2.4.1.80)
   no enzyme is linked to this step in the database
   follows step 3
6. a β-D-glucosyl-N-acylsphinganine + dioxygen + 2 ferrocytochrome b5 + 2 H+ => a β-D-glucosyl-N-acylsphingosine + 2 ferricytochrome b5 + 2 H2O (EC 1.14.19.17)
   no enzyme is linked to this step in the database
   follows step 4
7. a dihydroceramide + dioxygen + 2 ferrocytochrome b5 + 2 H+ => a (C18)-phytoceramide + H2O + 2 ferricytochrome b5 (EC 1.14.18.5)
   enzyme: sphingolipid 4-monooxygenase, encoded by Solyc01g010860.3, Solyc04g072180.3, Solyc05g007460.3
   follows step 3
8. a (C18)-phytoceramide + dioxygen + 2 ferrocytochrome b5 + 2 H+ => an (8E)-4-hydroxysphing-8-enine ceramide + 2 ferricytochrome b5 + 2 H2O (EC 1.14.19.29)
   enzyme: ceramide II desaturase, encoded by Solyc05g050090.4, Solyc08g063090.2, Solyc10g011820.5
9. a dihydroceramide + ATP => a dihydroceramide 1-phosphate + ADP + H+ (EC 2.7.1.138)
   no enzyme is linked to this step in the database
   follows step 3
10. a dihydroceramide + dioxygen + 2 ferrocytochrome b5 + 2 H+ => a (2'R)-2'-hydroxydihydroceramide + 2 ferricytochrome b5 + H2O (EC 1.14.18.7)
   enzyme: sphingolipid very long chain fatty acid α-hydroxylase, encoded by Solyc02g022890.3, Solyc02g022900.3, Solyc02g022910.4, Solyc02g070050.3
   follows step 3
11. a 1-phosphatidyl-1D-myo-inositol + a dihydroceramide => an inositol phosphodihydroceramide + a 1,2-diacyl-sn-glycerol (EC 2.7.1)
   enzyme: inositolphosphorylceramide synthase, encoded by Solyc04g071550.2, Solyc04g071560.5, Solyc09g011740.4, Solyc10g084990.2, Solyc10g086690.3
   follows step 3
12. sphinganine + ATP => H+ + sphinganine 1-phosphate + ADP (EC 2.7.1.91)
   enzyme: sphinganine kinase, encoded by Solyc03g006630.3, Solyc02g079030.3, Solyc01g096500.3
   follows step 2
13. sphinganine + dioxygen + 2 ferrocytochrome b5 + 2 H+ => phytosphingosine + H2O + 2 ferricytochrome b5 (EC 1.14.18.5)
   no enzyme is linked to this step in the database
   follows step 2

Genes (27): Solyc04g024910, Solyc06g030590, Solyc06g072320, Solyc08g066020, Solyc11g019950, Solyc06g054330, Solyc02g090540, Solyc02g065060, Asc-1, Solyc01g010860, Solyc04g072180, Solyc05g007460, Solyc05g050090, Solyc08g063090, Solyc10g011820, Solyc02g022890, Solyc02g022900, Solyc02g022910, Solyc02g070050, Solyc04g071550, Solyc04g071560, Solyc09g011740, Solyc10g084990, Solyc10g086690, Solyc03g006630, Solyc02g079030, Solyc01g096500

Pathway name: sphingolipid biosynthesis (plants)

Identifier: PWY-5129
Synonyms: ceramide biosynthesis (plants)
Pathway class: Sphingolipid Biosynthesis
Evidence in the reference record: computational

Summary (from the reference record of this pathway):
General Background Sphingolipids are ubiquitous components of eukaryotic cells. They are composed of a long-chain base (amino alcohol), an amide linked fatty acyl chain, and a polar head. The predominant long-chain bases in plants are C18 amino alcohols, with sphinganine, 4-hydroxysphinganine, and 4-hydroxy-8-sphingenine being the prevalent long-chain bases. Whilst, the prevalent long-chain bases of many mammalian sphingolipids, sphingosine (4-sphingenine), is found only in trace amounts in plants. The predominant fatty acyl chains in plants are alpha-hydroxy fatty acids, with saturated C22 to C26 hydroxy fatty acyl chains, especially 2-hydroxylignoceric acid, are the most common ones. Ceramide (without a polar head group), glucosylceramide, and derivatives of inositolphosphorylceramide are the predominant plant sphingolipids. Sphingomyelin, which has phosphocholine as the polar head group and is the major phosphosphingolipid in animals, has not been detected in plants. On the other hand, yeast contains exclusively inositolphosphorylceramides. Species- and tissue-specific diversity of the long-chain base and fatty acyl chain exists in plant glucosylceramides. In general, seed glucosylceramides are enriched with dihydroxy long-chain bases and C16 to C20 saturated hydroxy fatty acids. In contrast, leaves are enriched with trihydroxy long-chain bases and very long-chain (C20 to C26) saturated and monoenoic hydroxy fatty acids. Monoenoic hydroxyl fatty acids are predominantly found in glucosylceramides from cold hardy crops and Arabidopsis. It is estimated that sphingolipids account for up to 10% of total lipids in plants. Glucosylceramide is the major sphingolipid. It is a significant lipid component of the plant cell plasma and tonoplast. While our knowledge of sphingolipid functions are mainly learned from studies in mammals and yeast, plant sphingolipids are thought to serve as membrane structural components and signal molecules. About This Pathway Two mechanisms were shown for ceramide formation via condensation of a fatty acyl group with the amino group of a long chain base. One utilizes acyl-CoAs and is catalyzed by sphinganine N-acyltransferase, the other uses free fatty acids by ceramide synthase. The sphinganine N-acyltransferase route is most likely the major route in plants. The relative activity of sphinganine N-acyltransferase using acyl-CoA of varying chain length from 16 to 24 carbons parallel the distribution of fatty acyl chains in glucosylceramides from different plant sources. It suggests that sphinganine N-acyltransferase plays a key role in determining the respective acyl chain composition of naturally occurring plant glucosylceramides. Although hydroxylation of the long chain base can occur with free sphinganine, hydroxylation and desaturation of long chain bases, as well as alpha-hydroxylation of fatty acyl chains, occur primarily after the formation of ceramides.
